Carbohydrate-active enzymes of one genome, by CAZy family (locus or protein name [GenBank protein]).
Glycoside Hydrolases (GH) in 34 proteins; GlycosylTransferases (GT) in 27 proteins; Polysaccharide Lyases (PL) in 2 proteins; Carbohydrate Esterases (CE) in 3 proteins; Carbohydrate-Binding Modules (CBM) in 13 proteins

GH1 (6): SR187_8255 [BBA93254.1]; SR187_9600 [BBA93521.1]; SR187_8330 [BBA93269.1]; SR187_8245 [BBA93252.1]; SR187_4975 [BBA92603.1]; SR187_8265 [BBA93256.1]
GH2 (1): SR187_3590 [BBA92327.1]
GH3 (3): SR187_3625 [BBA92334.1]; SR187_9930 [BBA93586.1]; SR187_9940 [BBA93588.1]
GH13 (3): SR187_1240 [BBA91879.1]; SR187_3115 [BBA92232.1]; SR187_3890 [BBA92387.1]
GH13+CBM20 (1): SR187_2590 [BBA92127.1]
GH23 (1): SR187_5135 [BBA92635.1]
GH25 (1): SR187_7415 [BBA93086.1]
GH32 (2): SR187_8150 [BBA93233.1]; SR187_7165 [BBA93037.1]
GH35 (1): SR187_2195 [BBA92048.1]
GH36 (2): SR187_1070 [BBA91845.1]; SR187_3870 [BBA92383.1]
GH73 (1): SR187_6300 (fragment) [BBA92865.1]
GH77 (2): SR187_1890 (fragment) [BBA92000.1]; SR187_9865 (fragment) [BBA93573.1]
GH88 (1): SR187_3350 [BBA92279.1]
GH170 (1): SR187_9595 [BBA93520.1]
GHnc (1): SR187_2485 (fragment) [BBA92106.1]
GT2 (10): SR187_9530 [BBA93507.1]; SR187_6285 (fragment) [BBA92862.1]; SR187_4520 [BBA92512.1]; SR187_4725 (fragment) [BBA92553.1]; SR187_6230 [BBA92851.1]; SR187_6260 [BBA92857.1]; SR187_6250 (fragment) [BBA92855.1]; SR187_6950 (fragment) [BBA92994.1]; SR187_5715 [BBA92748.1]; SR187_9925 [BBA93585.1]
GT4 (6): SR187_2935 [BBA92196.1]; SR187_2940 [BBA92197.1]; SR187_6265 [BBA92858.1]; SR187_6990 [BBA93002.1]; SR187_6290 [BBA92863.1]; SR187_6995 [BBA93003.1]
GT5 (1): SR187_4475 [BBA92503.1]
GT28 (1): SR187_2345 [BBA92078.1]
GT35 (2): SR187_3700 [BBA92349.1]; SR187_1895 [BBA92001.1]
GT51 (3): SR187_1940 [BBA92010.1]; SR187_0780 [BBA91787.1]; SR187_9050 [BBA93412.1]
GT119 (2): SR187_7405 [BBA93084.1]; SR187_6655 [BBA92936.1]
GTnc (2): SR187_6235 (fragment) [BBA92852.1]; SR187_6965 (fragment) [BBA92997.1]
PL12 (1): SR187_3380 [BBA92285.1]
CE4 (1): SR187_2520 [BBA92113.1]
CE7 (1): SR187_7215 [BBA93047.1]
CE9 (1): SR187_6105 [BBA92826.1]
CBM32+GH16 (1): SR187_6835 [BBA92971.1]
CBM34+GH13 (2): SR187_2570 [BBA92123.1]; SR187_7380 [BBA93079.1]
CBM41+CBM41+GH13+CBM41+CBM41+CBM48+GH13 (1): SR187_9520 [BBA93505.1]
CBM48+GH13 (2): SR187_4470 (GlgB) [BBA92502.1]; SR187_5610 (fragment) [BBA92727.1]
CBM50 (2): SR187_1235 [BBA91878.1]; SR187_10035 [BBA93607.1]
CBM68+CBM48+GH13 (1): SR187_9895 [BBA93579.1]
CBM70+PL8 (1): SR187_3375 [BBA92284.1]

Together, these records describe Streptococcus ruminantium GUT187T.